Cysteine and methionine metabolism - Microbacterium hominis
KEGG pathway mhos00270
Organism: Microbacterium hominis (Prokaryotes > Bacteria > Actinomycetota > Microbacterium)
Genes are placed on KEGG's reference pathway by orthology. The organism may not use every step.
Only part of this genome's gene assignments is listed here.
Class: Metabolism > Amino acid metabolism

Cysteine biosynthesis, serine => cysteine (module M00021, complete in this genome)
1) L-Serine <=> O-Acetyl-L-serine. L-Serine + Acetyl-CoA <=> O-Acetyl-L-serine + CoA (R00586, EC 2.3.1.30). Catalysed by serine O-acetyltransferase: cysE (CXR34_13080).
2) O-Acetyl-L-serine + Hydrogen sulfide => L-Cysteine. O-Acetyl-L-serine + Hydrogen sulfide <=> L-Cysteine + Acetate (R00897, EC 2.5.1.47). Catalysed by cysteine synthase: cysK (CXR34_13075).

Methionine degradation (module M00035, partly present)
1) L-Methionine => S-Adenosyl-L-methionine. Reaction R00177.
2) S-Adenosyl-L-methionine => S-Adenosyl-L-homocysteine. S-Adenosyl-L-methionine + DNA cytosine <=> S-Adenosyl-L-homocysteine + 5-Methylcytosine in DNA (R04858, EC 2.1.1.37). Catalysed by DNA (cytosine-5)-methyltransferase 1: CXR34_04340.
3) S-Adenosyl-L-homocysteine => L-Homocysteine. S-Adenosyl-L-homocysteine + H2O <=> Adenosine + L-Homocysteine (R00192, EC 3.13.2.1). Catalysed by adenosylhomocysteinase: CXR34_13670.
4) L-Serine + L-Homocysteine => L-Cystathionine. Reaction R01290.

Further reactions
O-Succinyl-L-homoserine => L-Cystathionine. O-Succinyl-L-homoserine + L-Cysteine <=> L-Cystathionine + Succinate (R03260, EC 2.5.1.48). Catalysed by cystathionine gamma-synthase: CXR34_03290.
O-Acetyl-L-homoserine => L-Homocysteine. O-Acetyl-L-homoserine + Thiosulfate + Thioredoxin + H+ <=> L-Homocysteine + Sulfite + Thioredoxin disulfide + Acetate (R02026). Catalysed by cystathionine gamma-synthase: CXR34_03290.
O-Acetyl-L-homoserine => L-Cystathionine. O-Acetyl-L-homoserine + L-Cysteine <=> L-Cystathionine + Acetate (R03217, EC 2.5.1.48). Catalysed by cystathionine gamma-synthase: CXR34_03290.
O-Succinyl-L-homoserine => 2-Oxobutanoate. O-Succinyl-L-homoserine + H2O <=> 2-Oxobutanoate + Succinate + Ammonia (R00999, EC 2.5.1.48). Catalysed by cystathionine gamma-synthase: CXR34_03290.
2-Oxobutanoate <=> (S)-2-Aminobutanoate. (S)-2-Aminobutanoate + 2-Oxoglutarate <=> 2-Oxobutanoate + L-Glutamate (R10991, EC 2.6.1.42). Catalysed by branched-chain amino acid aminotransferase: CXR34_09250.
O-Succinyl-L-homoserine => L-Homocysteine. O-Succinyl-L-homoserine + Hydrogen sulfide <=> L-Homocysteine + Succinate (R01288, EC 2.5.1.48). Catalysed by cystathionine gamma-synthase: CXR34_03290.
3-Sulfino-L-alanine => 3-Sulfinylpyruvate. 3-Sulfino-L-alanine + 2-Oxoglutarate <=> 3-Sulfinylpyruvate + L-Glutamate (R02619, EC 2.6.1.1). Catalysed by aspartate aminotransferase: CXR34_04515.
L-Cysteine <=> Mercaptopyruvate. L-Cysteine + 2-Oxoglutarate <=> Mercaptopyruvate + Glutamate (R00896, EC 2.6.1.1). Catalysed by aspartate aminotransferase: CXR34_04515.
L-Cysteate <=> 3-Sulfopyruvate. L-Cysteate + 2-Oxoglutarate <=> 3-Sulfopyruvate + L-Glutamate (R02433, EC 2.6.1.1). Catalysed by aspartate aminotransferase: CXR34_04515.
L-Serine => Dehydroalanine. L-Serine <=> Dehydroalanine + H2O (R00590, EC 4.3.1.17). Catalysed by L-serine dehydratase: CXR34_03385.
O-Phospho-L-serine <=> 3-Phosphonooxypyruvate. O-Phospho-L-serine + 2-Oxoglutarate <=> 3-Phosphonooxypyruvate + L-Glutamate (R04173, EC 2.6.1.52). Catalysed by phosphoserine aminotransferase: CXR34_05835.
O-Phospho-L-serine => L-Cysteine. O-Phospho-L-serine + Hydrogen sulfide <=> L-Cysteine + Orthophosphate (R07274, EC 2.5.1.47). Catalysed by cysteine synthase: cysK.

Modules complete in this genome
Cysteine biosynthesis, serine => cysteine (M00021)
